Organism: Bacteroides ovatus. Proteins placed by automatic annotation (unreviewed entries).

Sub-pathway: UDP from UMP (UMPK route)
Step 1 of 1: UMP kinase (EC 2.7.4.22). Genes: pyrH (F3D66_13910, A0A1G6G8S1)
  UMP + ATP = UDP + ADP [RHEA:24400]

Sub-pathway: CTP from UDP
Step 2 of 2: CTP synthase (glutamine hydrolyzing) (EC 6.3.4.2). Genes: pyrG (DW206_09520, A0A139L8R4)
  UTP + L-glutamine + ATP + H2O = CTP + L-glutamate + ADP + phosphate + 2 H(+) [RHEA:26426]
  UTP + NH4(+) + ATP = CTP + ADP + phosphate + 2 H(+) [RHEA:16597]
  L-glutamine + H2O = L-glutamate + NH4(+) [RHEA:15889]

Pathway: CTP biosynthesis via de novo pathway (pyrimidine metabolism) in Bacteroides ovatus.
